Organism: Hoylesella enoeca. Proteins placed by automatic annotation (unreviewed entries).

Sub-pathway: 1-deoxy-D-xylulose 5-phosphate from D-glyceraldehyde 3-phosphate and pyruvate
Step 1 of 1: 1-deoxy-D-xylulose-5-phosphate synthase (EC 2.2.1.7). Genes: dxs (AS203_08895, A0A0S2KM61)
  D-glyceraldehyde 3-phosphate + pyruvate + H(+) = 1-deoxy-D-xylulose 5-phosphate + CO2 [RHEA:12605]

Pathway: 1-deoxy-D-xylulose 5-phosphate biosynthesis (metabolic intermediate biosynthesis) in Hoylesella enoeca.
